Organism: Methylorubrum rhodinum. Proteins placed by automatic annotation (unreviewed entries).

Sub-pathway: L-homoserine from L-aspartate
Step 1 of 3: aspartate kinase (EC 2.7.2.4). Genes: HNR00_000861 (A0A840ZG64)
  L-aspartate + ATP = 4-phospho-L-aspartate + ADP [RHEA:23776]
Step 2 of 3: aspartate-semialdehyde dehydrogenase (EC 1.2.1.11). Genes: asd (HNR00_003702, A0A840ZP79)
  L-aspartate 4-semialdehyde + phosphate + NADP(+) = 4-phospho-L-aspartate + NADPH + H(+) [RHEA:24284]

Sub-pathway: L-methionine from L-homocysteine (MetH route)
Step 1 of 1: methionine synthase (EC 2.1.1.13). Genes: HNR00_000544 (A0A840ZF90)
  (6S)-5-methyl-5,6,7,8-tetrahydrofolate + L-homocysteine = (6S)-5,6,7,8-tetrahydrofolate + L-methionine [RHEA:11172]

Sub-pathway: O-acetyl-L-homoserine from L-homoserine
Step 1 of 1: homoserine O-acetyltransferase (EC 2.3.1.31). Genes: metXA (HNR00_000614, A0A840ZFG2)
  L-homoserine + acetyl-CoA = O-acetyl-L-homoserine + CoA [RHEA:13701]

Sub-pathway: O-succinyl-L-homoserine from L-homoserine
Step 1 of 1: homoserine O-succinyltransferase (EC 2.3.1.46). Genes: metAS (HNR00_002567, A0A840ZLN7)
  L-homoserine + succinyl-CoA = O-succinyl-L-homoserine + CoA [RHEA:22008]

Not placed at a step:
Other members. Genes: HNR00_001524 (A0A840ZI01)

Pathway: L-methionine biosynthesis via de novo pathway (amino-acid biosynthesis) in Methylorubrum rhodinum.
